One subsystem of EMBL GEMs Glaciecola punicea ACAM 611, a genome-scale metabolic model of Glaciecola punicea ACAM 611: 102 reactions and 18 genes.
The model file names no subsystems; reactions are grouped by the subsystem or pathway that their identifiers have in BiGG, VMH, KEGG or MetaCyc, so a group may be only a fragment of its pathway.

- 2-dodecanoyl-sn-glycerol 3-phosphate [periplasm] => 2-dodecanoyl-sn-glycerol 3-phosphate [cytosol]. 2-Acyl-sn-glycero-3-phosphatidate (n-C12:0) transporter via facilitated diffusion (periplasm), no gene assigned.
- 2-tetradecanoyl-sn-glycerol 3-phosphate [periplasm] => 2-tetradecanoyl-sn-glycerol 3-phosphate [cytosol]. 2-Acyl-sn-glycero-3-phosphatidate (n-C14:0) transporter via facilitated diffusion (periplasm), no gene assigned.
- 2-tetradec-7-enoyl-sn-glycerol 3-phosphate [periplasm] => 2-tetradec-7-enoyl-sn-glycerol 3-phosphate [cytosol]. 2-Acyl-sn-glycero-3-phosphatidate (n-C14:1) transporter via facilitated diffusion (periplasm), no gene assigned.
- 2-hexadecanoyl-sn-glycerol 3-phosphate [periplasm] => 2-hexadecanoyl-sn-glycerol 3-phosphate [cytosol]. 2-Acyl-sn-glycero-3-phosphatidate (n-C16:0) transporter via facilitated diffusion (periplasm), no gene assigned.
- 2-hexadec-9-enoyl-sn-glycerol 3-phosphate [periplasm] => 2-hexadec-9-enoyl-sn-glycerol 3-phosphate [cytosol]. 2-Acyl-sn-glycero-3-phosphatidate (n-C16:1) transporter via facilitated diffusion (periplasm), no gene assigned.
- 2-octadecanoyl-sn-glycerol 3-phosphate [periplasm] => 2-octadecanoyl-sn-glycerol 3-phosphate [cytosol]. 2-Acyl-sn-glycero-3-phosphatidate (n-C18:0) transporter via facilitated diffusion (periplasm), no gene assigned.
- 2-octadec-11-enoyl-sn-glycerol 3-phosphate [periplasm] => 2-octadec-11-enoyl-sn-glycerol 3-phosphate [cytosol]. 2-Acyl-sn-glycero-3-phosphatidate (n-C18:1) transporter via facilitated diffusion (periplasm), no gene assigned.
- 2-Acyl-sn-glycero-3-phosphoethanolamine (n-C12:0) [periplasm] => 2-Acyl-sn-glycero-3-phosphoethanolamine (n-C12:0) [cytosol]. 2-Acyl-sn-glycero-3-phosphoethanolamine (n-C12:0) transporter via facilitated diffusion (periplasm), no gene assigned.
- 2-Acyl-sn-glycero-3-phosphoethanolamine (n-C14:0) [periplasm] => 2-Acyl-sn-glycero-3-phosphoethanolamine (n-C14:0) [cytosol]. 2-Acyl-sn-glycero-3-phosphoethanolamine (n-C14:0) transporter via facilitated diffusion (periplasm), no gene assigned.
- 2-Acyl-sn-glycero-3-phosphoethanolamine (n-C14:1) [periplasm] => 2-Acyl-sn-glycero-3-phosphoethanolamine (n-C14:1) [cytosol]. 2-Acyl-sn-glycero-3-phosphoethanolamine (n-C14:1) transporter via facilitated diffusion (periplasm), no gene assigned.
- 2-Acyl-sn-glycero-3-phosphoethanolamine (n-C16:0) [periplasm] => 2-Acyl-sn-glycero-3-phosphoethanolamine (n-C16:0) [cytosol]. 2-Acyl-sn-glycero-3-phosphoethanolamine (n-C16:0) transporter via facilitated diffusion (periplasm), no gene assigned.
- 2-Acyl-sn-glycero-3-phosphoethanolamine (n-C16:1) [periplasm] => 2-Acyl-sn-glycero-3-phosphoethanolamine (n-C16:1) [cytosol]. 2-Acyl-sn-glycero-3-phosphoethanolamine (n-C16:1) transporter via facilitated diffusion (periplasm), no gene assigned.
- 2-Acyl-sn-glycero-3-phosphoethanolamine (n-C18:0) [periplasm] => 2-Acyl-sn-glycero-3-phosphoethanolamine (n-C18:0) [cytosol]. 2-Acyl-sn-glycero-3-phosphoethanolamine (n-C18:0) transporter via facilitated diffusion (periplasm), no gene assigned.
- 2-Acyl-sn-glycero-3-phosphoethanolamine (n-C18:1) [periplasm] => 2-Acyl-sn-glycero-3-phosphoethanolamine (n-C18:1) [cytosol]. 2-Acyl-sn-glycero-3-phosphoethanolamine (n-C18:1) transporter via facilitated diffusion (periplasm), no gene assigned.
- 2-Acyl-sn-glycero-3-phosphoglycerol (n-C12:0) [periplasm] => 2-Acyl-sn-glycero-3-phosphoglycerol (n-C12:0) [cytosol]. 2-Acyl-sn-glycero-3-phosphoglycerol (n-C12:0) transporter via facilitated diffusion (periplasm), no gene assigned.
- 2-Acyl-sn-glycero-3-phosphoglycerol (n-C14:0) [periplasm] => 2-Acyl-sn-glycero-3-phosphoglycerol (n-C14:0) [cytosol]. 2-Acyl-sn-glycero-3-phosphoglycerol (n-C14:0) transporter via facilitated diffusion (periplasm), no gene assigned.
- 2-Acyl-sn-glycero-3-phosphoglycerol (n-C14:1) [periplasm] => 2-Acyl-sn-glycero-3-phosphoglycerol (n-C14:1) [cytosol]. 2-Acyl-sn-glycero-3-phosphoglycerol (n-C14:1) transporter via facilitated diffusion (periplasm), no gene assigned.
- 2-Acyl-sn-glycero-3-phosphoglycerol (n-C16:0) [periplasm] => 2-Acyl-sn-glycero-3-phosphoglycerol (n-C16:0) [cytosol]. 2-Acyl-sn-glycero-3-phosphoglycerol (n-C16:0) transporter via facilitated diffusion (periplasm), no gene assigned.
- 2-Acyl-sn-glycero-3-phosphoglycerol (n-C16:1) [periplasm] => 2-Acyl-sn-glycero-3-phosphoglycerol (n-C16:1) [cytosol]. 2-Acyl-sn-glycero-3-phosphoglycerol (n-C16:1) transporter via facilitated diffusion (periplasm), no gene assigned.
- 2-Acyl-sn-glycero-3-phosphoglycerol (n-C18:0) [periplasm] => 2-Acyl-sn-glycero-3-phosphoglycerol (n-C18:0) [cytosol]. 2-Acyl-sn-glycero-3-phosphoglycerol (n-C18:0) transporter via facilitated diffusion (periplasm), no gene assigned.
- 2-Acyl-sn-glycero-3-phosphoglycerol (n-C18:1) [periplasm] => 2-Acyl-sn-glycero-3-phosphoglycerol (n-C18:1) [cytosol]. 2-Acyl-sn-glycero-3-phosphoglycerol (n-C18:1) transporter via facilitated diffusion (periplasm), no gene assigned.
- H+ [periplasm] + 4-Hydroxybenzaldehyde [periplasm] => H+ [cytosol] + 4-Hydroxybenzaldehyde [cytosol]. 4-hydroxybenzoaldehyde transport in via proton symport  (periplasm), no gene assigned.
- Acetate [periplasm] + H+ [periplasm] <=> Acetate [cytosol] + H+ [cytosol]. Acetate reversible transport via proton symport (periplasm), encoded by WP_006002943.1.
- Acetate [periplasm] + Sodium [periplasm] <=> Acetate [cytosol] + Sodium [cytosol]. Na+/Acetate symport (periplasm), encoded by WP_006002943.1.
- Adenosine [periplasm] + H+ [periplasm] <=> Adenosine [cytosol] + H+ [cytosol]. Adenosine transport in via proton symport (periplasm), no gene assigned.
- ATP [cytosol] + H2O [cytosol] + D-Alanyl-D-alanine [periplasm] => ADP [cytosol] + D-Alanyl-D-alanine [cytosol] + H+ [cytosol] + Phosphate [cytosol]. D-alanyl-D-alanine (DalaDala) transport via ABC system (periplasm), no gene assigned.
- L-Alanine [periplasm] + Sodium [periplasm] => L-Alanine [cytosol] + Sodium [cytosol]. L-alanine transport in via sodium symport (periplasm), encoded by WP_006003227.1 or WP_006003314.1.
- L-Aspartate [periplasm] + H+ [periplasm] => L-Aspartate [cytosol] + H+ [cytosol]. L-aspartate transport in via proton symport (periplasm), encoded by WP_051987272.1.
- ATP [cytosol] + H2O [cytosol] + Butanesulfonate [periplasm] => ADP [cytosol] + Butanesulfonate [cytosol] + H+ [cytosol] + Phosphate [cytosol]. Butanesulfonate transport via ABC system (periplasm), no gene assigned.
- Butyrate (n-C4:0) [periplasm] + H+ [periplasm] <=> Butyrate (n-C4:0) [cytosol] + H+ [cytosol]. Butyrate transport via proton symport, reversible (periplasm), encoded by WP_006002943.1.
- Butyrate (n-C4:0) [periplasm] + Sodium [periplasm] => Butyrate (n-C4:0) [cytosol] + Sodium [cytosol]. Butyrate transport via sodium symport (periplasm), encoded by WP_006002943.1.
- H+ [periplasm] + Benzyl alcohol [periplasm] => H+ [cytosol] + Benzyl alcohol [cytosol]. Benzyl alcohol transport in via proton symport (periplasm), no gene assigned.
- Catechol [periplasm] <=> Catechol [cytosol]. Catechol transport via diffusion   periplasm, no gene assigned.
- ATP [cytosol] + H2O [cytosol] + Cys-Gly [periplasm] => ADP [cytosol] + Cys-Gly [cytosol] + H+ [cytosol] + Phosphate [cytosol]. L-Cysteinylglycine (Cys-Gly) transport via ABC system (periplasm), no gene assigned.
- Choline [periplasm] + H+ [periplasm] => Choline [cytosol] + H+ [cytosol]. Choline transport via proton symport (periplasm), encoded by WP_006006874.1.
- CO2 [periplasm] <=> CO2 [cytosol]. CO2 transporter via diffusion (periplasm), spontaneous (no gene).
- D-Alanine [periplasm] + H+ [periplasm] => D-Alanine [cytosol] + H+ [cytosol]. D-alanine transport in via proton symport (periplasm), no gene assigned.
- Ethanol [periplasm] <=> Ethanol [cytosol]. Ethanol reversible transport via diffusion (periplasm), spontaneous (no gene).
- ATP [cytosol] + Coenzyme A [cytosol] + H+ [periplasm] + Isobutyrate [periplasm] => AMP [cytosol] + H+ [cytosol] + Diphosphate [cytosol] + Isobutyryl-CoA [cytosol]. Fatty-acid--CoA ligase (isobutanoate transport via vectoral Co-A coupling), no gene assigned.
- GTP [cytosol] + H2O [cytosol] + Fe2+ [periplasm] => Fe2+ [cytosol] + GDP [cytosol] + H+ [cytosol] + Phosphate [cytosol]. Iron (II) transport via ABC system (GTP) (periplasm), encoded by WP_006003231.1.
- GTP [cytosol] + H2O [cytosol] + Fe3+ [periplasm] => Fe3+ [cytosol] + GDP [cytosol] + H+ [cytosol] + Phosphate [cytosol]. Iron (III) transport via ABC system (GTP) (periplasm), encoded by WP_006003231.1.
- Enterochelin [cytosol] + H+ [periplasm] => H+ [cytosol] + Enterochelin [periplasm]. Enterochelin transport (secretion), no gene assigned.
- ATP [cytosol] + H2O [cytosol] + Ferrioxamine-G-fe [periplasm] => ADP [cytosol] + H+ [cytosol] + Phosphate [cytosol] + Ferrioxamine-G-fe [cytosol]. Ferrioxamine G fe transport via ABC system periplasm, no gene assigned.
- Ferrioxamine-G [periplasm] <=> Ferrioxamine-G [cytosol]. Ferrioxamine G facilitated transport periplasm, no gene assigned.
- ATP [cytosol] + H2O [cytosol] + Glycerophosphoglycerol [periplasm] => ADP [cytosol] + Glycerophosphoglycerol [cytosol] + H+ [cytosol] + Phosphate [cytosol]. Sn-glycerol-3-phosphoglycerol transport via ABC system (periplasm), no gene assigned.
- L-Glutamate [periplasm] + H+ [periplasm] <=> L-Glutamate [cytosol] + H+ [cytosol]. L-glutamate transport via proton symport, reversible (periplasm), encoded by WP_051987272.1.
- ATP [cytosol] + H2O [cytosol] + Glycerol 3-phosphate [periplasm] => ADP [cytosol] + Glycerol 3-phosphate [cytosol] + H+ [cytosol] + Phosphate [cytosol]. Sn-Glycerol 3-phosphate transport via ABC system (periplasm) (EC 3.6.3.20), no gene assigned.
- Glycerol [cytosol] <=> Glycerol [periplasm]. Glycerol transport via channel (periplasm), spontaneous (no gene).
- Glycine [periplasm] + Sodium [periplasm] => Glycine [cytosol] + Sodium [cytosol]. Glycine transport in via sodium symport (periplasm), encoded by WP_006003227.1 or WP_006003314.1.
- Guanosine [periplasm] + H+ [periplasm] => Guanosine [cytosol] + H+ [cytosol]. Guanosine transport in via proton symport (periplasm), no gene assigned.
- ATP [cytosol] + Reduced glutathione [cytosol] + H2O [cytosol] => ADP [cytosol] + H+ [cytosol] + Phosphate [cytosol] + Reduced glutathione [periplasm]. Glutathione export via ABC system (cytoplasm to periplasm), encoded by WP_006007161.1.
- Sodium [periplasm] + Bicarbonate [periplasm] => Bicarbonate [cytosol] + Sodium [cytosol]. Bicarbonate transport (Na/HCO3 cotransport periplasme), encoded by WP_006007557.1.
- H2O [periplasm] <=> H2O [cytosol]. H2O transport via diffusion (periplasm), spontaneous (no gene).
- H+ [periplasm] + Hexanoate (n-C6:0) [periplasm] <=> H+ [cytosol] + Hexanoate (n-C6:0) [cytosol]. Hexanoate transport via proton symport, reversible (periplasm), no gene assigned.
- Myo-Inositol [periplasm] + Sodium [periplasm] => Myo-Inositol [cytosol] + Sodium [cytosol]. Na+/myo-inositol symporter (periplasm), encoded by WP_006005671.1.
- ATP [cytosol] + H2O [cytosol] + KDO(2)-lipid IV(A) [cytosol] => ADP [cytosol] + H+ [cytosol] + Phosphate [cytosol] + KDO(2)-lipid IV(A) [periplasm]. KDO(2)-lipid IV A transport via ABC system (periplasm), encoded by WP_006004149.1 or WP_006005155.1.
- Methanol [periplasm] <=> Methanol [cytosol]. Methanol reversible transport via diffusion (periplasm), spontaneous (no gene).
- Formate [cytosol] + Oxalate [periplasm] <=> Oxalate [cytosol] + Formate [periplasm]. Oxalate:Formate antiporter (periplasm), no gene assigned.
- ATP [cytosol] + H2O [cytosol] + 1,2-didodecanoyl-sn-glycerol 3-phosphate [cytosol] => ADP [cytosol] + H+ [cytosol] + Phosphate [cytosol] + 1,2-didodecanoyl-sn-glycerol 3-phosphate [periplasm]. Phosphatidate transport via ABC system (n-C12:0, periplasm), encoded by WP_006004149.1 or WP_006005155.1.
- ATP [cytosol] + H2O [cytosol] + 1,2-ditetradecanoyl-sn-glycerol 3-phosphate [cytosol] => ADP [cytosol] + H+ [cytosol] + Phosphate [cytosol] + 1,2-ditetradecanoyl-sn-glycerol 3-phosphate [periplasm]. Phosphatidate transport via ABC system (n-C14:0, periplasm), encoded by WP_006004149.1 or WP_006005155.1.
- ATP [cytosol] + H2O [cytosol] + 1,2-ditetradec-7-enoyl-sn-glycerol 3-phosphate [cytosol] => ADP [cytosol] + H+ [cytosol] + Phosphate [cytosol] + 1,2-ditetradec-7-enoyl-sn-glycerol 3-phosphate [periplasm]. Phosphatidate transport via ABC system (n-C14:1, periplasm), encoded by WP_006004149.1 or WP_006005155.1.
- ATP [cytosol] + H2O [cytosol] + 1,2-dihexadecanoyl-sn-glycerol 3-phosphate [cytosol] => ADP [cytosol] + H+ [cytosol] + Phosphate [cytosol] + 1,2-dihexadecanoyl-sn-glycerol 3-phosphate [periplasm]. Phosphatidate transport via ABC system (n-C16:0, periplasm), encoded by WP_006004149.1 or WP_006005155.1.
- ATP [cytosol] + H2O [cytosol] + 1,2-dihexadec-9-enoyl-sn-glycerol 3-phosphate [cytosol] => ADP [cytosol] + H+ [cytosol] + Phosphate [cytosol] + 1,2-dihexadec-9-enoyl-sn-glycerol 3-phosphate [periplasm]. Phosphatidate transport via ABC system (n-C16:1, periplasm), encoded by WP_006004149.1 or WP_006005155.1.
- ATP [cytosol] + H2O [cytosol] + 1,2-dioctadecanoyl-sn-glycerol 3-phosphate [cytosol] => ADP [cytosol] + H+ [cytosol] + Phosphate [cytosol] + 1,2-dioctadecanoyl-sn-glycerol 3-phosphate [periplasm]. Phosphatidate transport via ABC system (n-C18:0, periplasm), encoded by WP_006004149.1 or WP_006005155.1.
- ATP [cytosol] + H2O [cytosol] + 1,2-dioctadec-11-enoyl-sn-glycerol 3-phosphate [cytosol] => ADP [cytosol] + H+ [cytosol] + Phosphate [cytosol] + 1,2-dioctadec-11-enoyl-sn-glycerol 3-phosphate [periplasm]. Phosphatidate transport via ABC system (n-C18:1, periplasm), encoded by WP_006004149.1 or WP_006005155.1.
- ATP [cytosol] + H2O [cytosol] + Phosphatidylethanolamine (didodecanoyl, n-C12:0) [cytosol] => ADP [cytosol] + H+ [cytosol] + Phosphate [cytosol] + Phosphatidylethanolamine (didodecanoyl, n-C12:0) [periplasm]. Phosphatidylethanolamine transport via ABC system (n-C12:0, periplasm), encoded by WP_006004149.1 or WP_006005155.1.
- ATP [cytosol] + H2O [cytosol] + Phosphatidylethanolamine (ditetradecanoyl, n-C14:0) [cytosol] => ADP [cytosol] + H+ [cytosol] + Phosphate [cytosol] + Phosphatidylethanolamine (ditetradecanoyl, n-C14:0) [periplasm]. Phosphatidylethanolamine transport via ABC system (n-C14:0, periplasm), encoded by WP_006004149.1 or WP_006005155.1.
- ATP [cytosol] + H2O [cytosol] + Phosphatidylethanolamine (ditetradec-7-enoyl, n-C14:1) [cytosol] => ADP [cytosol] + H+ [cytosol] + Phosphate [cytosol] + Phosphatidylethanolamine (ditetradec-7-enoyl, n-C14:1) [periplasm]. Phosphatidylethanolamine transport via ABC system (n-C14:1, periplasm), encoded by WP_006004149.1 or WP_006005155.1.
- ATP [cytosol] + H2O [cytosol] + Phosphatidylethanolamine (dihexadecanoyl, n-C16:0) [cytosol] => ADP [cytosol] + H+ [cytosol] + Phosphate [cytosol] + Phosphatidylethanolamine (dihexadecanoyl, n-C16:0) [periplasm]. Phosphatidylethanolamine transport via ABC system (n-C16:0, periplasm), encoded by WP_006004149.1 or WP_006005155.1.
- ATP [cytosol] + H2O [cytosol] + Phosphatidylethanolamine (dihexadec-9enoyl, n-C16:1) [cytosol] => ADP [cytosol] + H+ [cytosol] + Phosphate [cytosol] + Phosphatidylethanolamine (dihexadec-9enoyl, n-C16:1) [periplasm]. Phosphatidylethanolamine transport via ABC system (n-C16:1, periplasm), encoded by WP_006004149.1 or WP_006005155.1.
- ATP [cytosol] + H2O [cytosol] + Phosphatidylethanolamine (dioctadecanoyl, n-C18:0) [cytosol] => ADP [cytosol] + H+ [cytosol] + Phosphate [cytosol] + Phosphatidylethanolamine (dioctadecanoyl, n-C18:0) [periplasm]. Phosphatidylethanolamine transport via ABC system (n-C18:0, periplasm), encoded by WP_006004149.1 or WP_006005155.1.
- ATP [cytosol] + H2O [cytosol] + Phosphatidylethanolamine (dioctadec-11-enoyl, n-C18:1) [cytosol] => ADP [cytosol] + H+ [cytosol] + Phosphate [cytosol] + Phosphatidylethanolamine (dioctadec-11-enoyl, n-C18:1) [periplasm]. Phosphatidylethanolamine transport via ABC system (n-C18:1, periplasm), encoded by WP_006004149.1 or WP_006005155.1.
- ATP [cytosol] + H2O [cytosol] + Phosphatidylglycerol (didodecanoyl, n-C12:0) [cytosol] => ADP [cytosol] + H+ [cytosol] + Phosphate [cytosol] + Phosphatidylglycerol (didodecanoyl, n-C12:0) [periplasm]. Phosphatidylglycerol transport via ABC system (n-C12:0, periplasm), encoded by WP_006004149.1 or WP_006005155.1.
- ATP [cytosol] + H2O [cytosol] + Phosphatidylglycerol (ditetradecanoyl, n-C14:0) [cytosol] => ADP [cytosol] + H+ [cytosol] + Phosphate [cytosol] + Phosphatidylglycerol (ditetradecanoyl, n-C14:0) [periplasm]. Phosphatidylglycerol transport via ABC system (n-C14:0, periplasm), encoded by WP_006004149.1 or WP_006005155.1.
- ATP [cytosol] + H2O [cytosol] + Phosphatidylglycerol (ditetradec-7-enoyl, n-C14:1) [cytosol] => ADP [cytosol] + H+ [cytosol] + Phosphate [cytosol] + Phosphatidylglycerol (ditetradec-7-enoyl, n-C14:1) [periplasm]. Phosphatidylglycerol transport via ABC system (n-C14:1, periplasm), encoded by WP_006004149.1 or WP_006005155.1.
- ATP [cytosol] + H2O [cytosol] + Phosphatidylglycerol (dihexadecanoyl, n-C16:0) [cytosol] => ADP [cytosol] + H+ [cytosol] + Phosphate [cytosol] + Phosphatidylglycerol (dihexadecanoyl, n-C16:0) [periplasm]. Phosphatidylglycerol transport via ABC system (n-C16:0, periplasm), encoded by WP_006004149.1 or WP_006005155.1.
- ATP [cytosol] + H2O [cytosol] + Phosphatidylglycerol (dihexadec-9-enoyl, n-C16:1) [cytosol] => ADP [cytosol] + H+ [cytosol] + Phosphate [cytosol] + Phosphatidylglycerol (dihexadec-9-enoyl, n-C16:1) [periplasm]. Phosphatidylglycerol transport via ABC system (n-C16:1, periplasm), encoded by WP_006004149.1 or WP_006005155.1.
- ATP [cytosol] + H2O [cytosol] + Phosphatidylglycerol (dioctadecanoyl, n-C18:0) [cytosol] => ADP [cytosol] + H+ [cytosol] + Phosphate [cytosol] + Phosphatidylglycerol (dioctadecanoyl, n-C18:0) [periplasm]. Phosphatidylglycerol transport via ABC system (n-C18:0, periplasm), encoded by WP_006004149.1 or WP_006005155.1.
- ATP [cytosol] + H2O [cytosol] + Phosphatidylglycerol (dioctadec-11-enoyl, n-C18:1) [cytosol] => ADP [cytosol] + H+ [cytosol] + Phosphate [cytosol] + Phosphatidylglycerol (dioctadec-11-enoyl, n-C18:1) [periplasm]. Phosphatidylglycerol transport via ABC system (n-C18:1, periplasm), encoded by WP_006004149.1 or WP_006005155.1.
- ATP [cytosol] + H2O [cytosol] + Phosphatidylglycerophosphate (didodecanoyl, n-C12:0) [cytosol] => ADP [cytosol] + H+ [cytosol] + Phosphate [cytosol] + Phosphatidylglycerophosphate (didodecanoyl, n-C12:0) [periplasm]. Phosphatidylglycerophosphate transport via ABC system (n-C12:0, periplasm), encoded by WP_006004149.1 or WP_006005155.1.
- ATP [cytosol] + H2O [cytosol] + Phosphatidylglycerophosphate (ditetradecanoyl, n-C14:0) [cytosol] => ADP [cytosol] + H+ [cytosol] + Phosphate [cytosol] + Phosphatidylglycerophosphate (ditetradecanoyl, n-C14:0) [periplasm]. Phosphatidylglycerophosphate transport via ABC system (n-C14:0, periplasm), encoded by WP_006004149.1 or WP_006005155.1.
- ATP [cytosol] + H2O [cytosol] + Phosphatidylglycerophosphate (ditetradec-7-enoyl, n-C14:1) [cytosol] => ADP [cytosol] + H+ [cytosol] + Phosphate [cytosol] + Phosphatidylglycerophosphate (ditetradec-7-enoyl, n-C14:1) [periplasm]. Phosphatidylglycerophosphate transport via ABC system (n-C14:1, periplasm), encoded by WP_006004149.1 or WP_006005155.1.
- ATP [cytosol] + H2O [cytosol] + Phosphatidylglycerophosphate (dihexadecanoyl, n-C16:0) [cytosol] => ADP [cytosol] + H+ [cytosol] + Phosphate [cytosol] + Phosphatidylglycerophosphate (dihexadecanoyl, n-C16:0) [periplasm]. Phosphatidylglycerophosphate transport via ABC system (n-C16:0, periplasm), encoded by WP_006004149.1 or WP_006005155.1.
- ATP [cytosol] + H2O [cytosol] + Phosphatidylglycerophosphate (dihexadec-9-enoyl, n-C16:1) [cytosol] => ADP [cytosol] + H+ [cytosol] + Phosphate [cytosol] + Phosphatidylglycerophosphate (dihexadec-9-enoyl, n-C16:1) [periplasm]. Phosphatidylglycerophosphate transport via ABC system (n-C16:1, periplasm), encoded by WP_006004149.1 or WP_006005155.1.
- ATP [cytosol] + H2O [cytosol] + Phosphatidylglycerophosphate (dioctadecanoyl, n-C18:0) [cytosol] => ADP [cytosol] + H+ [cytosol] + Phosphate [cytosol] + Phosphatidylglycerophosphate (dioctadecanoyl, n-C18:0) [periplasm]. Phosphatidylglycerophosphate transport via ABC system (n-C18:0, periplasm), encoded by WP_006004149.1 or WP_006005155.1.
- ATP [cytosol] + H2O [cytosol] + Phosphatidylglycerophosphate (dioctadec-11-enoyl, n-C18:1) [cytosol] => ADP [cytosol] + H+ [cytosol] + Phosphate [cytosol] + Phosphatidylglycerophosphate (dioctadec-11-enoyl, n-C18:1) [periplasm]. Phosphatidylglycerophosphate transport via ABC system (n-C18:1, periplasm), encoded by WP_006004149.1 or WP_006005155.1.
- H+ [periplasm] + Propionate (n-C3:0) [periplasm] => H+ [cytosol] + Propionate (n-C3:0) [cytosol]. H+/Propionate symporter (periplasm), encoded by WP_006002943.1.
- Sodium [periplasm] + Propionate (n-C3:0) [periplasm] => Sodium [cytosol] + Propionate (n-C3:0) [cytosol]. Na+/Propionate symporter (periplasm), encoded by WP_006002943.1.
- H+ [periplasm] + 1-Propanol [periplasm] => H+ [cytosol] + 1-Propanol [cytosol]. Propanol transport in via proton symport (periplasm), no gene assigned.
- ATP [cytosol] + H2O [cytosol] + L-Prolinylglycine [periplasm] => ADP [cytosol] + H+ [cytosol] + Phosphate [cytosol] + L-Prolinylglycine [cytosol]. L-Prolinylglycine (Pro-Gly) transport via ABC system (periplasm), no gene assigned.
- Sodium [periplasm] + L-Proline [periplasm] => Sodium [cytosol] + L-Proline [cytosol]. Na+/Proline-L symporter (periplasm), encoded by WP_006005671.1.
- H+ [periplasm] + Pyruvate [periplasm] <=> H+ [cytosol] + Pyruvate [cytosol]. Pyruvate reversible transport via proton symport (periplasm), encoded by WP_006002943.1.
- Sodium [periplasm] + Pyruvate [periplasm] => Sodium [cytosol] + Pyruvate [cytosol]. Pyruvate transport via sodium symport, encoded by WP_006002943.1.
- Spermidine [cytosol] + H+ [periplasm] => H+ [cytosol] + Spermidine [periplasm]. Spermidine transport out via proton antiport (periplasm), encoded by WP_006006989.1.
- H+ [periplasm] + Uridine [periplasm] <=> H+ [cytosol] + Uridine [cytosol]. Uridine transport in via proton symport (periplasm), no gene assigned.
- H+ [periplasm] + Xanthosine [periplasm] <=> H+ [cytosol] + Xanthosine [cytosol]. Xanthosine transport via proton symport (periplasm), no gene assigned.
- H+ [periplasm] + D Arabinose [periplasm] => H+ [cytosol] + D Arabinose [cytosol]. D-arabinose transport via proton symport (periplasm), encoded by WP_006003060.1.
- H+ [periplasm] + D Arabinose [cytosol] => H+ [cytosol] + D Arabinose [periplasm]. D-arabinose transport via proton antiport (periplasm), encoded by WP_040520729.1.
- H+ [cytosol] + Indole [cytosol] => H+ [periplasm] + Indole [periplasm]. Indole transport via proton symport, irreversible (periplasm), encoded by WP_006003953.1 or (WP_006003953.1 and WP_006005598.1) or (WP_006003953.1 and WP_006005598.1 and WP_040521077.1).
- H+ [periplasm] + Indole [periplasm] <=> H+ [cytosol] + Indole [cytosol]. Indole transport via proton symport, reversible (periplasm), no gene assigned.
- L-Threonine [cytosol] + H+ [periplasm] => H+ [cytosol] + L-Threonine [periplasm]. L-threonine efflux transport via proton antiport (periplasm), encoded by WP_006003657.1.
- H+ [periplasm] + L-Threonine [periplasm] <=> H+ [cytosol] + L-Threonine [cytosol]. L-threonine reversible transport via proton symport (periplasm), no gene assigned.

Subsystem: Transport, Inner Membrane